Organism: Liquorilactobacillus vini DSM 20605. Proteins placed by automatic annotation (unreviewed entries).

Member: dTDP-4-dehydrorhamnose 3,5-epimerase (EC 5.1.3.13). Genes: FD21_GL000963 (A0A0R2CBC4)
  dTDP-4-dehydro-6-deoxy-alpha-D-glucose = dTDP-4-dehydro-beta-L-rhamnose [RHEA:16969]
Other members. Genes: FD21_GL000961 (A0A0R2CAA2)

Pathway: dTDP-L-rhamnose biosynthesis (carbohydrate biosynthesis) in Liquorilactobacillus vini DSM 20605.
